One subsystem of KBase model GCF_000317025.1, a genome-scale metabolic model of Pleurocapsa sp. PCC 7327: 7 reactions and 16 genes.
The model file names no subsystems; reactions are grouped by the subsystem or pathway that their identifiers have in BiGG, VMH, KEGG or MetaCyc, so a group may be only a fragment of its pathway.

reaction | equation | compartment | EC | gene rule | PMID
Cadmium-translocating P-type ATPase | H2O [cytosol] + ATP [cytosol] + Cd2+ [cytosol] -> ADP [cytosol] + Phosphate [cytosol] + H+ [cytosol] + Cd2+ [extracellular space] | several | 3.6.3.3, 3.6.3.46, 3.A.3.-.- | PLE7327_RS04405 and PLE7327_RS06165 | -
iron (II) transport via ABC system | H2O [cytosol] + ATP [cytosol] + Fe2+ [extracellular space] -> ADP [cytosol] + Phosphate [cytosol] + H+ [cytosol] + Fe2+ [cytosol] | several | - | PLE7327_RS17810 | -
phosphate-transporting ATPase | H2O [cytosol] + ATP [cytosol] + Phosphate [extracellular space] <-> ADP [cytosol] + 2 Phosphate [cytosol] + H+ [cytosol] | several | 3.6.3.27, 3.A.1.7.-, 7.3.2.1 | PLE7327_RS16285 and PLE7327_RS16280 and PLE7327_RS16295 and PLE7327_RS05945 and PLE7327_RS05935 and PLE7327_RS05950 and PLE7327_RS16290 and PLE7327_RS16300 and PLE7327_RS05940 and PLE7327_RS00325 | -
zinc transport via ABC system | H2O [cytosol] + ATP [cytosol] + Zn2+ [extracellular space] -> ADP [cytosol] + Phosphate [cytosol] + Zn2+ [cytosol] + H+ [cytosol] | several | 3.A.1.15.-, 7.2.2.s | PLE7327_RS03395 and PLE7327_RS04275 | -
sulfate-transporting ATPase | H2O [cytosol] + ATP [cytosol] + Sulfate [extracellular space] -> ADP [cytosol] + Phosphate [cytosol] + Sulfate [cytosol] + H+ [cytosol] | several | 3.6.3.25 | PLE7327_RS16525 | -
ATP phosphohydrolase (ferric-ion-transporting) | H2O [cytosol] + ATP [cytosol] + fe3 [extracellular space] -> ADP [cytosol] + Phosphate [cytosol] + H+ [cytosol] + fe3 [cytosol] | several | 3.6.3.30, 7.2.2.e | - | -
Mercury (Hg+2) ABC transporter | H2O [cytosol] + ATP [cytosol] + Hg2+ [cytosol] -> ADP [cytosol] + Phosphate [cytosol] + H+ [cytosol] + Hg2+ [extracellular space] | several | - | PLE7327_RS04405 and PLE7327_RS06165 | -

Subsystem: Inorganic Ion Transport and Metabolism